A KEGG organism pathway
Organism: Opisthocomus hoazin (hoatzin) (Eukaryotes > Animals > Birds > other Neoaves)
Genes are placed on KEGG's reference pathway by orthology. The organism may not use every step.

## Reaction sequence 1
1. D-Galactose <=> alpha-D-Galactose (R10619, EC 5.1.3.3). Catalysed by aldose 1-epimerase: GALM (104326282).
2. alpha-D-Galactose => alpha-D-Galactose 1-phosphate. ATP + alpha-D-Galactose <=> ADP + alpha-D-Galactose 1-phosphate (R01092, EC 2.7.1.6). Catalysed by galactokinase: GALK1 (104337280).
3. alpha-D-Galactose 1-phosphate + UDP-glucose <=> UDP-alpha-D-galactose + D-Glucose 1-phosphate. UDP-glucose + alpha-D-Galactose 1-phosphate <=> D-Glucose 1-phosphate + UDP-alpha-D-galactose (R00955, EC 2.7.7.12). Catalysed by UDPglucose--hexose-1-phosphate uridylyltransferase: GALT (104336825).
4. UDP-alpha-D-galactose <=> UDP-glucose. UDP-glucose <=> UDP-alpha-D-galactose (R00291, EC 5.1.3.2). Catalysed by UDP-glucose 4-epimerase: GALE (104326322).

## Further reactions
D-Galactose <=> Galactitol. D-Galactose + NADH + H+ <=> Galactitol + NAD+ (R01093, EC 1.1.1.21). Catalysed by aldehyde reductase: 104337123, 104337134, 104337135, 104337136.
D-Tagatose 6-phosphate <=> D-Tagatose 1,6-bisphosphate. D-Tagatose 6-phosphate + ATP <=> D-Tagatose 1,6-bisphosphate + ADP (R03236, EC 2.7.1.11). Catalysed by 6-phosphofructokinase 1: PFKP (104339049).
D-Tagatose 6-phosphate <=> D-Tagatose 1,6-bisphosphate. CTP + D-Tagatose 6-phosphate <=> CDP + D-Tagatose 1,6-bisphosphate (R03237, EC 2.7.1.11). Catalysed by 6-phosphofructokinase 1: PFKP.
D-Tagatose 6-phosphate <=> D-Tagatose 1,6-bisphosphate. UTP + D-Tagatose 6-phosphate <=> UDP + D-Tagatose 1,6-bisphosphate (R03238, EC 2.7.1.11). Catalysed by 6-phosphofructokinase 1: PFKP.
D-Tagatose 6-phosphate <=> D-Tagatose 1,6-bisphosphate. ITP + D-Tagatose 6-phosphate <=> IDP + D-Tagatose 1,6-bisphosphate (R03239, EC 2.7.1.11). Catalysed by 6-phosphofructokinase 1: PFKP.
D-Galactose <=> Galactitol. D-Galactose + NADPH + H+ <=> Galactitol + NADP+ (R01095, EC 1.1.1.21). Catalysed by aldehyde reductase: 104337123, 104337134, 104337135, 104337136.
UDP-alpha-D-galactose => Lactose. UDP-alpha-D-galactose + D-Glucose <=> UDP + Lactose (R00503, EC 2.4.1.22). Catalysed by beta-1,4-galactosyltransferase 1: B4GALT1 (104338458); beta-1,4-galactosyltransferase 2: B4GALT2 (104338853).
Lactose => alpha-D-Glucose + D-Galactose. Lactose + H2O <=> alpha-D-Glucose + D-Galactose (R01678, EC 3.2.1.108, 3.2.1.23). Catalysed by lactase-phlorizin hydrolase: LCT (104333255); beta-galactosidase: GLB1 (104338899).
alpha-D-Glucose <=> alpha-D-Glucose 6-phosphate. ATP + alpha-D-Glucose <=> ADP + alpha-D-Glucose 6-phosphate (R01786, EC 2.7.1.1). Catalysed by hexokinase: 104331282, HKDC1 (104338396), HK1 (104338397).
alpha-D-Glucose 6-phosphate <=> alpha-D-Glucose. alpha-D-Glucose 6-phosphate + H2O <=> alpha-D-Glucose + Orthophosphate (R01788, EC 3.1.3.9). Catalysed by glucose-6-phosphatase: G6PC2 (104328990), G6PC1 (104338698).
alpha-D-Galactosyl-(1->3)-1D-myo-inositol <=> D-Galactose + myo-Inositol. alpha-D-Galactosyl-(1->3)-1D-myo-inositol + H2O <=> myo-Inositol + D-Galactose (R01194, EC 3.2.1.22). Catalysed by alpha-galactosidase: GLA (104329562).
Raffinose => Sucrose. Raffinose + H2O <=> D-Galactose + Sucrose (R01103, EC 3.2.1.22). Catalysed by alpha-galactosidase: GLA.
Sucrose => D-Glucose + D-Fructose. Sucrose + H2O <=> D-Fructose + D-Glucose (R00801, EC 3.2.1.20). Catalysed by alpha-glucosidase: GAA (104328731); maltase-glucoamylase: SI (104334444), 104338083; neutral alpha-glucosidase C: GANC (104328184).
Melibiose => D-Galactose + D-Glucose. Melibiose + H2O <=> D-Galactose + D-Glucose (R01101, EC 3.2.1.22). Catalysed by alpha-galactosidase: GLA.
Stachyose => D-Galactose + Raffinose. Stachyose + H2O <=> Raffinose + D-Galactose (R03634, EC 3.2.1.22). Catalysed by alpha-galactosidase: GLA.
D-Gal alpha 1->6D-Gal alpha 1->6D-Glucose => Melibiose + D-Galactose. D-Gal alpha 1->6D-Gal alpha 1->6D-Glucose + H2O <=> D-Galactose + Melibiose (R05549, EC 3.2.1.22). Catalysed by alpha-galactosidase: GLA.
D-Glucose 1-phosphate <=> UDP-glucose. UTP + D-Glucose 1-phosphate <=> Diphosphate + UDP-glucose (R00289, EC 2.7.7.9). Catalysed by UTP--glucose-1-phosphate uridylyltransferase: UGP2 (104333345).
D-Glucose 1-phosphate <=> alpha-D-Glucose 6-phosphate (R00959, EC 5.4.2.2). Catalysed by phosphoglucomutase: PGM1 (104326398); phosphoglucomutase / phosphopentomutase: PGM2 (104330320).
3-beta-D-Galactosyl-sn-glycerol <=> Glycerol + D-Galactose. 3-beta-D-Galactosyl-sn-glycerol + H2O <=> D-Galactose + Glycerol (R01104, EC 3.2.1.22). Catalysed by alpha-galactosidase: GLA.
Epimelibiose <=> D-Mannose + D-Galactose. Epimelibiose + H2O <=> D-Mannose + D-Galactose (R01329, EC 3.2.1.22). Catalysed by alpha-galactosidase: GLA.
Melibiitol <=> D-Sorbitol + D-Galactose. Melibiitol + H2O <=> D-Sorbitol + D-Galactose (R02926, EC 3.2.1.22). Catalysed by alpha-galactosidase: GLA.

Name of this pathway: Galactose metabolism - Opisthocomus hoazin (hoatzin)
KEGG pathway oha00052
Class: Metabolism > Carbohydrate metabolism

## Modules complete in this genome
Galactose degradation, Leloir pathway, galactose => alpha-D-glucose-1P (M00632)
UDP-Gal biosynthesis, Gal => UDP-Gal (M00554)
